Pathway: RNA polymerase - Pochonia chlamydosporia
KEGG pathway pchm03020
Organism: Pochonia chlamydosporia (Eukaryotes > Fungi > Ascomycetes > Sordariomycetes)
Genes are placed on KEGG's reference pathway by orthology. The organism may not use every step.
Only part of this genome's gene assignments is listed here.
Class: Genetic Information Processing > Transcription

Genes
VFPPC_16949: DNA-directed RNA polymerase I subunit [K02999; EC 2.7.7.6]
VFPPC_04224: DNA-directed RNA polymerase I polypeptide 2 [K03002; EC 2.7.7.6]
VFPPC_08369: DNA-directed RNA polymerase III largest subunit [K03006; EC 2.7.7.6]
VFPPC_16229: DNA-directed RNA polymerase II subunit RPB11 [K03008]
VFPPC_05366: DNA-directed RNA polymerase II polypeptide [K03010; EC 2.7.7.6]
VFPPC_09175: RNA polymerase Rpb7-like domain-containing protein [K03015]
VFPPC_06763: DNA-directed RNA polymerase III largest subunit [K03018; EC 2.7.7.6]
VFPPC_07478: DNA-directed RNA polymerase III largest subunit [K03018; EC 2.7.7.6]
VFPPC_13169: DNA-directed RNA polymerase II polypeptide [K03021; EC 2.7.7.6]
